# Chromatin organisation > nucleosome remodeling > other chromatin remodeling activities > SMARCAL1-like group > chromatin remodeling factor (SMARCAL1)

Organism: Phyllostachys edulis
Source: MapMan bin assignment (PLAZA 5.0)

Genes assigned to this bin (2):
- PH02Gene26094
- PH02Gene39122

Identifier: 12.4.8.4.1
Parent bin: Chromatin organisation > nucleosome remodeling > other chromatin remodeling activities > SMARCAL1-like group
